Cobalamine/B12 biosynthesis in Salinigranum rubrum GX10

Genome GCF_002906575.1 (Euryarchaeota); 7 of 24 orthologous groups present.

- CobB, Cobyrinic acid a,c-diamide synthase (COG1797; EC 6.3.5.9;EC6.3.5.11): C2R22_RS02860 (WP_103424362.1, 440 aa)
- BtuR, ATP:corrinoid adenosyltransferase (COG2109; EC 2.5.1.17): C2R22_RS02880 (WP_103424370.1, 264 aa)
- PduO, Cob(II)alamin adenosyltransferase (COG2096; EC 2.5.1.17): C2R22_RS03855 (WP_103424584.1, 177 aa)
- CobQ, Cobyric acid synthase (COG1492; EC 6.3.5.10): C2R22_RS02890 (WP_103424372.1, 524 aa)
- CbiB, Cobalamin biosynthesis protein CobD/CbiB (COG1270; EC 6.3.1.10): C2R22_RS02830 (WP_103424358.1, 298 aa)
- CobT, NaMN:DMB phosphoribosyltransferase (COG2038; EC 2.4.2.21): C2R22_RS02845 (WP_103424360.1, 349 aa)
- CbiZ, Adenosylcobinamide hydrolase (COG1865; EC 3.5.1.90): C2R22_RS02855 (WP_103427544.1, 237 aa)
Not found in this genome: CysG (COG0007), CobF (COG2243), CobJ (COG1010), CobM (COG2875), CobK (COG2099), CobL (COG2241), CobL (COG2242), CobH (COG2082), CobN (COG1429), CobT2 (COG4547), CobY (COG2266), CobU (COG2087), CobS (COG0368), CbiK (COG4822), SirB (COG2138), CbiG (COG2073), CbiD (COG1903)
